Polyprenyl Metabolism in Arachidicoccus rhizosphaerae Vu 144
Subsystem of EMBL GEMs Arachidicoccus rhizosphaerae Vu 144, a genome-scale metabolic model of Arachidicoccus rhizosphaerae Vu 144. It holds 3 reactions and 1 gene.
The model file names no subsystems; reactions are grouped by the subsystem or pathway that their identifiers have in BiGG, VMH, KEGG or MetaCyc, so a group may be only a fragment of its pathway.

1. Decaprenyl synthase (DPPS), EC 2.5.1.91
   Farnesyl diphosphate + 7 Isopentenyl diphosphate => 7 Diphosphate + All trans Decaprenyl diphosphate  (cytosol)
   Genes: WP_091400907.1

2. Undecaprenyl-diphosphate synthase (UDPDPS)
   Isopentenyl diphosphate + All trans Decaprenyl diphosphate => Diphosphate + Undecaprenyl diphosphate  (cytosol)
   Genes: WP_091400907.1

3. 2C-methyl-D-erythritol 2,4 cyclodiphosphate dehydratase (MECDPDH)
   2-C-methyl-D-erythritol 2,4-cyclodiphosphate + H+ => 1-hydroxy-2-methyl-2-(E)-butenyl 4-diphosphate + H2O  (cytosol)